MapMan bin: Lipid metabolism > lipid trafficking > endoplasmic reticulum-plastid lipid transfer > TGD lipid importer complex > substrate binding component TGD2
Species: Quercus lobata
Database: MapMan bin assignment (PLAZA 5.0)
Identifier: 5.8.2.2.2
Parent bin: Lipid metabolism > lipid trafficking > endoplasmic reticulum-plastid lipid transfer > TGD lipid importer complex

Genes assigned to this bin (3):
- LOC115963831 (protein TRIGALACTOSYLDIACYLGLYCEROL 2, chloroplastic-like)
- LOC115967239 (protein TRIGALACTOSYLDIACYLGLYCEROL 2, chloroplastic-like)
- QL02p069440
